A KEGG organism pathway
Organism: Paraglaciecola mesophila (Prokaryotes > Bacteria > other Gammaproteobacteria > Paraglaciecola)
Derived from the reference map by orthology, which does not show that the pathway is active here.

[Reaction sequence 1]
1. L-Glutamate => L-Glutamyl 5-phosphate. ATP + L-Glutamate <=> ADP + L-Glutamyl 5-phosphate (R00239, EC 2.7.2.11). Catalysed by glutamate 5-kinase: FX988_02675, FX988_02902.
2. L-Glutamyl 5-phosphate => L-Glutamate 5-semialdehyde. L-Glutamate 5-semialdehyde + Orthophosphate + NADP+ <=> L-Glutamyl 5-phosphate + NADPH + H+ (R03313, EC 1.2.1.41). Catalysed by glutamate-5-semialdehyde dehydrogenase: FX988_02676, FX988_02903.
3. L-Glutamate 5-semialdehyde <=> (S)-1-Pyrroline-5-carboxylate. L-Glutamate 5-semialdehyde <=> (S)-1-Pyrroline-5-carboxylate + H2O (R03314). Non-enzymatic.
4. (S)-1-Pyrroline-5-carboxylate <=> L-Proline. L-Proline + NADP+ <=> (S)-1-Pyrroline-5-carboxylate + NADPH + H+ (R01251, EC 1.5.1.2). Catalysed by pyrroline-5-carboxylate reductase: FX988_03195.

[Reaction sequence 2]
1. L-Proline => (S)-1-Pyrroline-5-carboxylate. L-Proline + Quinone <=> (S)-1-Pyrroline-5-carboxylate + Hydroquinone (R01253, EC 1.5.5.2). Catalysed by RHH-type transcriptional regulator, proline utilization regulon repressor / proline dehydrogenase / delta 1-pyrroline-5-carboxylate dehydrogenase: FX988_00352.
2. (S)-1-Pyrroline-5-carboxylate <=> L-Glutamate 5-semialdehyde. L-Glutamate 5-semialdehyde <=> (S)-1-Pyrroline-5-carboxylate + H2O (R03314). Non-enzymatic.
3. L-Glutamate 5-semialdehyde => L-Glutamate. L-Glutamate 5-semialdehyde + NADP+ + H2O <=> L-Glutamate + NADPH + H+ (R13148, EC 1.2.1.88). Catalysed by RHH-type transcriptional regulator, proline utilization regulon repressor / proline dehydrogenase / delta 1-pyrroline-5-carboxylate dehydrogenase: FX988_00352.

[Reaction sequence 3 (genes listed for only part of it)]
1. L-Arginine => N2-Succinyl-L-arginine. Succinyl-CoA + L-Arginine <=> CoA + N2-Succinyl-L-arginine (R00832, EC 2.3.1.109). Catalysed by arginine N-succinyltransferase: FX988_01934, FX988_02780.
2. N2-Succinyl-L-arginine => N2-Succinyl-L-ornithine. N2-Succinyl-L-arginine + 2 H2O <=> N2-Succinyl-L-ornithine + CO2 + 2 Ammonia (R04189, EC 3.5.3.23). Catalysed by succinylarginine dihydrolase: FX988_00320.
3. N2-Succinyl-L-ornithine => N-Succinyl-L-glutamate 5-semialdehyde. Reaction R04217. No gene is listed for this step.
4. N-Succinyl-L-glutamate 5-semialdehyde => N-Succinyl-L-glutamate. N-Succinyl-L-glutamate 5-semialdehyde + NAD+ + H2O <=> N-Succinyl-L-glutamate + NADH + H+ (R05049, EC 1.2.1.71). Catalysed by succinylglutamic semialdehyde dehydrogenase: FX988_01935.
5. N-Succinyl-L-glutamate => L-Glutamate. N-Succinyl-L-glutamate + H2O <=> L-Glutamate + Succinate (R00411, EC 3.5.1.96). Catalysed by succinylglutamate desuccinylase: FX988_00375.

[Further reactions]
L-Arginine => Agmatine. L-Arginine <=> Agmatine + CO2 (R00566, EC 4.1.1.19). Catalysed by arginine decarboxylase: FX988_03033.
N-Acetylputrescine => N4-Acetylaminobutanal. N-Acetylputrescine + H2O + Oxygen <=> N4-Acetylaminobutanal + Ammonia + Hydrogen peroxide (R04025, EC 1.4.3.4). Catalysed by monoamine oxidase: FX988_04176, FX988_00585, FX988_00900.
(S)-1-Pyrroline-5-carboxylate <=> L-Proline. L-Proline + NAD+ <=> (S)-1-Pyrroline-5-carboxylate + NADH + H+ (R01248, EC 1.5.1.2). Catalysed by pyrroline-5-carboxylate reductase: FX988_03195.
4-Guanidinobutanamide => 4-Guanidinobutanoate. 4-Guanidinobutanamide + H2O <=> 4-Guanidinobutanoate + Ammonia (R03180, EC 3.5.1.4). Catalysed by amidase: FX988_03504, FX988_00513.
N-Carbamoylputrescine => Putrescine. N-Carbamoylputrescine + H2O <=> Putrescine + CO2 + Ammonia (R01152, EC 3.5.1.53). Catalysed by N-carbamoylputrescine amidase: FX988_02267.
Putrescine => N-Acetylputrescine. Acetyl-CoA + Putrescine <=> CoA + N-Acetylputrescine (R01154, EC 2.3.1.57). Catalysed by diamine N-acetyltransferase: FX988_04185.
Carboxyspermidine => Spermidine. Carboxyspermidine <=> Spermidine + CO2 (R09081, EC 4.1.1.96). Catalysed by carboxynorspermidine decarboxylase: FX988_01898.
Creatinine => N-Methylhydantoin. Creatinine + H2O <=> N-Methylhydantoin + Ammonia (R02922, EC 3.5.4.21). Catalysed by cytosine/creatinine deaminase: FX988_03039.
L-Glutamate 5-semialdehyde => L-Glutamate. L-Glutamate 5-semialdehyde + NAD+ + H2O <=> L-Glutamate + NADH + H+ (R00245, EC 1.2.1.88). Catalysed by RHH-type transcriptional regulator, proline utilization regulon repressor / proline dehydrogenase / delta 1-pyrroline-5-carboxylate dehydrogenase: FX988_00352.
(S)-1-Pyrroline-5-carboxylate => L-Glutamate. (S)-1-Pyrroline-5-carboxylate + NAD+ + 2 H2O <=> L-Glutamate + NADH + H+ (R00707, EC 1.2.1.88). Catalysed by RHH-type transcriptional regulator, proline utilization regulon repressor / proline dehydrogenase / delta 1-pyrroline-5-carboxylate dehydrogenase: FX988_00352.
L-1-Pyrroline-3-hydroxy-5-carboxylate => Hydroxyproline. Hydroxyproline + NAD+ <=> L-1-Pyrroline-3-hydroxy-5-carboxylate + NADH + H+ (R03291, EC 1.5.1.2). Catalysed by pyrroline-5-carboxylate reductase: FX988_03195.
L-1-Pyrroline-3-hydroxy-5-carboxylate => Hydroxyproline. Hydroxyproline + NADP+ <=> L-1-Pyrroline-3-hydroxy-5-carboxylate + NADPH + H+ (R03293, EC 1.5.1.2). Catalysed by pyrroline-5-carboxylate reductase: FX988_03195.
L-4-Hydroxyglutamate semialdehyde => L-erythro-4-Hydroxyglutamate. L-erythro-4-Hydroxyglutamate + NADH + H+ <=> L-4-Hydroxyglutamate semialdehyde + NAD+ + H2O (R05051, EC 1.2.1.88). Catalysed by RHH-type transcriptional regulator, proline utilization regulon repressor / proline dehydrogenase / delta 1-pyrroline-5-carboxylate dehydrogenase: FX988_00352.
L-erythro-4-Hydroxyglutamate => (4R)-4-Hydroxy-2-oxoglutarate. L-erythro-4-Hydroxyglutamate + 2-Oxoglutarate <=> (4R)-4-Hydroxy-2-oxoglutarate + L-Glutamate (R05052, EC 2.6.1.1). Catalysed by aspartate aminotransferase: FX988_02346.
L-erythro-4-Hydroxyglutamate => (4R)-4-Hydroxy-2-oxoglutarate. D-Aspartate + (4R)-4-Hydroxy-2-oxoglutarate <=> Oxaloacetate + L-erythro-4-Hydroxyglutamate (R05053, EC 2.6.1.21). Catalysed by D-alanine transaminase: FX988_02354.
L-1-Pyrroline-3-hydroxy-5-carboxylate => L-erythro-4-Hydroxyglutamate. L-1-Pyrroline-3-hydroxy-5-carboxylate + NAD+ + 2 H2O <=> L-erythro-4-Hydroxyglutamate + NADH + H+ (R04444, EC 1.2.1.88). Catalysed by RHH-type transcriptional regulator, proline utilization regulon repressor / proline dehydrogenase / delta 1-pyrroline-5-carboxylate dehydrogenase: FX988_00352.
L-1-Pyrroline-3-hydroxy-5-carboxylate => L-erythro-4-Hydroxyglutamate. L-1-Pyrroline-3-hydroxy-5-carboxylate + NADP+ + 2 H2O <=> L-erythro-4-Hydroxyglutamate + NADPH + H+ (R04445, EC 1.2.1.88). Catalysed by RHH-type transcriptional regulator, proline utilization regulon repressor / proline dehydrogenase / delta 1-pyrroline-5-carboxylate dehydrogenase: FX988_00352.
D-Proline => 1-Pyrroline-2-carboxylate. D-Proline + Oxygen <=> 1-Pyrroline-2-carboxylate + Hydrogen peroxide (R02894, EC 1.4.3.3). Catalysed by D-amino-acid oxidase: FX988_03101.
L-Ornithine <=> L-Proline. L-Ornithine <=> L-Proline + Ammonia (R00671, EC 4.3.1.12). Catalysed by ornithine cyclodeaminase: FX988_01147.
Peptide => L-Proline. Peptide + H2O <=> L-Proline + Peptide (R00135, EC 3.4.11.5). Catalysed by proline iminopeptidase: FX988_02253.
Carboxynorspermidine => Norspermidine. Carboxynorspermidine <=> Norspermidine + CO2 (R09082, EC 4.1.1.96). Catalysed by carboxynorspermidine decarboxylase: FX988_01898.

Name of this pathway: Arginine and proline metabolism - Paraglaciecola mesophila
KEGG pathway pmes00330
Class: Metabolism > Amino acid metabolism

[Modules complete in this genome]
Proline biosynthesis, glutamate => proline (M00015)
Proline degradation, proline => glutamate (M00970)
